# SLC15A3
Organism: Homo sapiens
Evidence: text mining, prediction, high-throughput screens or automatic expansion of pathway diagrams; not curated as such by hand
Identifier: Q8IY34
Protein name: Solute carrier family 15 member 3

Text-mined or predicted regulation:
1. Transcription factors without a cited paper, each regulates transcription of SLC15A3: CTCF, E2F4, EGR1, ESR1, STAT1, TFAP2C [PAZAR, DoRothEA confidence D]; FOXA1 [ENCODE-proximal, PAZAR, DoRothEA confidence D]; SPI1 [ARACNe-GTEx, PAZAR, DoRothEA confidence D]; ZNF207 [ReMap, DoRothEA confidence D]